Organism: Ophiobolus disseminans. Proteins placed by automatic annotation (unreviewed entries).

Member: glutamate synthase (NADH) (EC 1.4.1.14). Genes: CC86DRAFT_406467 (A0A6A7A0V3)
  2 L-glutamate + NAD(+) = L-glutamine + 2-oxoglutarate + NADH + H(+) [RHEA:13753]

Pathway: nitrogen metabolism (energy metabolism) in Ophiobolus disseminans.
